485880.11 (emmamglass/ProbioticsAndWomensHealth): Starch and sucrose metabolism
Organism: Pseudomonas kurunegalensis
13 reactions and 17 genes.
The model file names no subsystems; reactions are grouped by the subsystem or pathway that their identifiers have in BiGG, VMH, KEGG or MetaCyc, so a group may be only a fragment of its pathway.
The model names genes by KEGG entries, such as ppb:PPUBIRD1_4830. These are probably homologs, not this organism's own genes.

1. 1,4-alpha-D-Glucan:orthophosphate alpha-D-glucosyltransferase (rxn31426_c), EC 2.4.1.1
   Glucose-1-phosphate + Amylose <-> Starch + Phosphate  (cytosol)
   Genes: ppb:PPUBIRD1_4830 or ppg:PputGB1_3651

2. beta-D-Glucose 1-phosphate 1,6-phosphomutase (rxn01967_c), EC 5.4.2.6
   beta-D-Glucose 1-phosphate <-> beta-D-Glucose 6-phosphate  (cytosol)
   Genes: bxe:Bxe_B1761 or cbut:ATN24_19360

3. Maltose alpha-D-glucosylmutase (rxn15226_c), EC 5.4.99.16
   Maltose <-> TRHL  (cytosol)
   Genes: ppt:PPS_3464

4. R06228 (rxn38812_c), EC 3.1.3.12
   Trehalose 6-phosphate + H2O <-> Phosphate + TRHL  (cytosol)
   Genes: msao:MYCSP_02465 or miz:BAB75_03510

5. D-Glucoside glucohydrolase (rxn06403_c), EC 3.2.1.21
   D-Glucoside + H2O <-> D-Glucose + ROH  (cytosol)
   Genes: now:GBF35_11770 or noa:BKM31_32915 or ppud:DW66_4636

6. Cellobiose Glucohydrolase (rxn33580_c), EC 3.2.1.21
   CELB + H2O <-> 2 beta-D-Glucose  (cytosol)
   Genes: now:GBF35_11770 or noa:BKM31_32915 or ppud:DW66_4636

7. UDP glucuronic epimerase (rxn38824_c), EC 5.1.3.6
   UDPglucuronate <-> UDPgalacturonate  (cytosol)
   Genes: ppg:PputGB1_2847 or deo:CAY53_10930

8. Udp-Glucose:D-Fructose-6-Phosphate 2-Alpha-D-Glucosyltransferase (rxn15062_c), EC 2.4.1.14
   UDP-glucose + 6-O-phosphonato-beta-D-fructofuranose <-> UDP + 6-Phosphosucrose  (cytosol)
   Genes: rtx:TI83_07365

9. Sucrose-Phosphatase (rxn31919_c), EC 3.1.3.24
   6-Phosphosucrose + H2O -> Sucrose + Phosphate  (cytosol)
   Genes: nwr:E3U44_09995

10. R06088 (rxn28256_c), EC 3.2.1.20, 3.2.1.26, 3.2.1.48
   H2O + Sucrose <-> FRUCTOSE + ALPHA-D-GLUCOSE  (cytosol)
   Genes: kpj:N559_3834 or plk:CIK06_22855

11. maltose glucohydrolase (rxn32595_c), EC 3.2.1.20
   H2O + Maltose <-> 2 ALPHA-D-GLUCOSE  (cytosol)
   Genes: plk:CIK06_22855

12. SUCROSE-SYNTHASE-RXN (rxn33446_c), EC 2.4.1.13
   UDP-glucose + D-Fructose <-> UDP + Sucrose  (cytosol)
   Genes: tgr:Tgr7_0177

13. Beta-Fructofuranosidase (rxn30018_c), EC 3.2.1.26
   H2O + 6-Phosphosucrose <-> D-glucose-6-phosphate + D-Fructose  (cytosol)
   Genes: kpj:N559_3834

Genes: ppb:PPUBIRD1_4830, ppg:PputGB1_3651, bxe:Bxe_B1761, cbut:ATN24_19360, ppt:PPS_3464, now:GBF35_11770, noa:BKM31_32915, ppud:DW66_4636, ppg:PputGB1_2847, deo:CAY53_10930, nwr:E3U44_09995, rtx:TI83_07365, msao:MYCSP_02465, miz:BAB75_03510, kpj:N559_3834, plk:CIK06_22855, tgr:Tgr7_0177